Gut microbiome atlas model msp_1294: Pyruvate metabolism
Organism: unclassified Veillonella (metagenomic species pangenome msp_1294)
8 reactions.
The model file names no subsystems; reactions are grouped by the subsystem or pathway that their identifiers have in BiGG, VMH, KEGG or MetaCyc, so a group may be only a fragment of its pathway.

1. (S)-Malate:NADP+ oxidoreductase(oxaloacetate-decarboxylating), EC 1.1.1.38, 1.1.1.39, 1.1.1.40, 4.1.1.3
   NAD + L-Malate <=> NADH + CO2 + Pyruvate  (cytosol)

2. ATP:pyruvate,water phosphotransferase, EC 2.7.9.2
   H2O + ATP + Pyruvate => Phosphate + AMP + Phosphoenolpyruvate + H+  (cytosol)

3. NTP:pyruvate O2-phosphotransferase, EC 2.7.1.40
   Phosphoenolpyruvate + NDP => Pyruvate + NTP  (cytosol)

4. Pyruvate:oxygen 2-oxidoreductase (phosphorylating), EC 1.2.3.3
   O2 + Phosphate + Pyruvate + 2 H+ => CO2 + H2O2 + Acetylphosphate  (cytosol)

5. Acetyl-CoA:formate C-acetyltransferase, EC 2.3.1.54
   CoA + Pyruvate => Acetyl-CoA + Formate  (cytosol)

6. (S)-Malate:NADP+ oxidoreductase(oxaloacetate-decarboxylating), EC 1.1.1.38, 1.1.1.39, 1.1.1.40, 4.1.1.3
   NADP + L-Malate <=> NADPH + CO2 + Pyruvate  (cytosol)

7. Oxaloacetate carboxy-lyase, EC 4.1.1.3
   Oxaloacetate + H+ => CO2 + Pyruvate  (cytosol)

8. (R)-Lactaldehyde:NAD+ oxidoreductase, EC 1.1.1.78, 1.1.1.79, 1.1.1.21
   NADH + H+ + 2-Oxopropanal => NAD + D-Lactaldehyde  (cytosol)